Nocardia cyriacigeorgica 3012STDY6756504

Carbohydrate-active enzymes of this genome, by CAZy family (locus or protein name [GenBank protein]).
Taxonomy ID: 135487
Lineage: cellular organisms; Bacteria; Bacillati; Actinomycetota; Actinomycetes; Mycobacteriales; Nocardiaceae; Nocardia
Glycoside Hydrolases (GH) in 35 proteins; GlycosylTransferases (GT) in 47 proteins; Carbohydrate Esterases (CE) in 10 proteins; Carbohydrate-Binding Modules (CBM) in 4 proteins

GH1 (1): NCTC10797_01389 (BglA) [VFA97625.1]
GH3 (2): NCTC10797_01493 (BglB) [VFA97729.1]; NCTC10797_04093 [VFB00298.1]
GH13 (3): NCTC10797_00555 (TreY) [VFA96800.1]; NCTC10797_05644 (MalL) [VFB01816.1]; NCTC10797_05478 (GlgE) [VFB01654.1]
GH15 (2): NCTC10797_05789 [VFB01959.1]; NCTC10797_04779 [VFB00969.1]
GH19 (1): NCTC10797_04388 [VFB00589.1]
GH23 (1): NCTC10797_02249 (Nlpd_1) [VFA98482.1]
GH25 (1): NCTC10797_04163 (AcM) [VFB00368.1]
GH57 (1): NCTC10797_02749 [VFA98970.1]
GH63 (1): NCTC10797_04157 [VFB00362.1]
GH65 (1): NCTC10797_01824 [VFA98059.1]
GH76 (1): NCTC10797_03992 [VFB00199.1]
GH176 (1): NCTC10797_02097 [VFA98330.1]
GH183 (4): NCTC10797_03985 [VFB00192.1]; NCTC10797_04310 [VFB00514.1]; NCTC10797_04067 [VFB00273.1]; NCTC10797_04072 [VFB00278.1]
GH184 (1): NCTC10797_00020 (Ripa_1) [VFA96271.1]
GHnc (11): NCTC10797_03403 [VFA99618.1]; NCTC10797_02990 [VFA99207.1]; NCTC10797_05672 (Yqbo_3) [VFB01842.1]; NCTC10797_03659 (Yqbo_1) [VFA99871.1]; NCTC10797_05673 (Yqbo_4) [VFB01843.1]; NCTC10797_03210 [VFA99427.1]; NCTC10797_03209 [VFA99426.1]; NCTC10797_04974 [VFB01157.1]; NCTC10797_05581 (Yqbo_2) [VFB01756.1]; NCTC10797_03260 [VFA99477.1]; NCTC10797_02146 [VFA98379.1]
GT1 (2): NCTC10797_02417 [VFA98645.1]; NCTC10797_00282 [VFA96531.1]
GT2 (10): NCTC10797_04504 [VFB00703.1]; NCTC10797_04510 (Glft1) [VFB00709.1]; NCTC10797_03634 (PgaC) [VFA99846.1]; NCTC10797_04506 (Glft2_2) [VFB00705.1]; NCTC10797_03101 (WbbL) [VFA99318.1]; NCTC10797_00819 (PimF) [VFA97063.1]; NCTC10797_04952 (ArnC) [VFB01135.1]; NCTC10797_04459 (Glft2_1) [VFB00658.1]; NCTC10797_02603 [VFA98827.1]; NCTC10797_00463 (CrtQ) [VFA96709.1]
GT4 (11): NCTC10797_03216 (GlgA) [VFA99433.1]; NCTC10797_03799 (Msha_2) [VFB00008.1]; NCTC10797_03457 (PimC) [VFA99671.1]; NCTC10797_01718 (Msha_1) [VFA97953.1]; NCTC10797_02096 [VFA98329.1]; NCTC10797_03711 (MgtA) [VFA99919.1]; NCTC10797_04103 [VFB00308.1]; NCTC10797_02750 [VFA98971.1]; NCTC10797_02296 (PimA) [VFA98528.1]; NCTC10797_00281 [VFA96530.1]; NCTC10797_00435 (PimB) [VFA96681.1]
GT9 (4): NCTC10797_01715 (Rfaq_2) [VFA97950.1]; NCTC10797_01719 (RfaF) [VFA97954.1]; NCTC10797_01711 (Rfaq_1) [VFA97946.1]; NCTC10797_01977 (Rfaq_3) [VFA98211.1]
GT20 (1): NCTC10797_04886 (OtsA) [VFB01075.1]
GT28 (1): NCTC10797_00481 (MurG) [VFA96726.1]
GT35 (1): NCTC10797_05479 (MalP) [VFB01655.1]
GT39 (1): NCTC10797_03452 [VFA99666.1]
GT51 (3): NCTC10797_04660 (Pbpd_2) [VFB00852.1]; NCTC10797_04191 (Pbpd_1) [VFB00395.1]; NCTC10797_04199 (PonA) [VFB00403.1]
GT53 (3): NCTC10797_00497 (Embc_1) [VFA96742.1]; NCTC10797_04474 (Embc_2) [VFB00673.1]; NCTC10797_04487 (Embc_3) [VFB00686.1]
GT81 (1): NCTC10797_03228 [VFA99445.1]
GT85 (1): NCTC10797_04489 (AftA) [VFB00688.1]
GT87 (3): NCTC10797_00247 [VFA96497.1]; NCTC10797_04911 (fragment) [VFB01099.1]; NCTC10797_03257 (PimE) [VFA99474.1]
GT89 (1): NCTC10797_04462 [VFB00661.1]
GT119 (2): NCTC10797_00480 (Ftsw_1) [VFA96725.1]; NCTC10797_04363 (Ftsw_2) [VFB00565.1]
GTnc (2): NCTC10797_01716 [VFA97951.1]; NCTC10797_01720 [VFA97955.1]
CE1 (5): NCTC10797_04464 (Fbpc_4) [VFB00663.1]; NCTC10797_00909 (Fbpc_1) [VFA97150.1]; NCTC10797_04465 (Fbpc_5) [VFB00664.1]; NCTC10797_04463 (Fbpc_3) [VFB00662.1]; NCTC10797_04466 (Fbpa_10) [VFB00665.1]
CE4 (1): NCTC10797_03872 [VFB00081.1]
CE5 (1): NCTC10797_01225 [VFA97462.1]
CE9 (1): NCTC10797_01775 (NagA) [VFA98010.1]
CE14 (2): NCTC10797_03252 (Mshb_1) [VFA99469.1]; NCTC10797_03350 (Mshb_2) (fragment) [VFA99566.1]
CBM48+GH13 (3): NCTC10797_00556 (GlgX) [VFA96801.1]; NCTC10797_05477 (GlgB) [VFB01653.1]; NCTC10797_00531 (TreZ) [VFA96776.1]
CBM50+CBM50 (1): NCTC10797_00943 [VFA97184.1]